NAD(+) biosynthesis in Caulobacter endophyticus

Class: Cofactor biosynthesis. Proteins placed by automatic annotation (unreviewed entries).

Sub-pathway: iminoaspartate from L-aspartate (oxidase route)
Step 1 of 1: L-aspartate oxidase (EC 1.4.3.16). Genes: DDF67_20605 (A0A2T9JIW9)
  L-aspartate + O2 = iminosuccinate + H2O2 [RHEA:25876]

Sub-pathway: quinolinate from iminoaspartate
Step 1 of 1: quinolinate synthase (EC 2.5.1.72). Genes: nadA (DDF67_20600, A0A2T9JIX7)
  iminosuccinate + dihydroxyacetone phosphate = quinolinate + phosphate + 2 H2O + H(+) [RHEA:25888]

Sub-pathway: nicotinate D-ribonucleotide from quinolinate
Step 1 of 1: nicotinate-nucleotide diphosphorylase (carboxylating) (EC 2.4.2.19). Genes: nadC (DDF67_20615, A0A2T9JJ12)
  nicotinate beta-D-ribonucleotide + CO2 + diphosphate = quinolinate + 5-phospho-alpha-D-ribose 1-diphosphate + 2 H(+) [RHEA:12733]

Sub-pathway: deamido-NAD(+) from nicotinate D-ribonucleotide
Step 1 of 1: nicotinate-nucleotide adenylyltransferase (EC 2.7.7.18). Genes: nadD (DDF67_08735, A0A2T9K4W9)
  nicotinate beta-D-ribonucleotide + ATP + H(+) = deamido-NAD(+) + diphosphate [RHEA:22860]

Sub-pathway: NAD(+) from deamido-NAD(+) (L-Gln route)
Step 1 of 1: NAD(+) synthase (glutamine-hydrolyzing) (EC 6.3.5.1). Genes: nadE (DDF67_12545, A0A2T9JZM8)
  deamido-NAD(+) + L-glutamine + ATP + H2O = L-glutamate + AMP + diphosphate + NAD(+) + H(+) [RHEA:24384]
